# Fatty acid biosynthesis - Psychrobacter urativorans
KEGG pathway pur00061
Organism: Psychrobacter urativorans (Prokaryotes > Bacteria > other Gammaproteobacteria > Psychrobacter)
Projected from a reference pathway through KEGG orthologs, so not all of it need apply to this organism.
Class: Metabolism > Lipid metabolism

Fatty acid biosynthesis, elongation (module M00083, complete in this genome)
1. Acetyl-[acyl-carrier protein] + Malonyl-[acyl-carrier protein] => Acetoacetyl-[acp]. Acetyl-[acyl-carrier protein] + Malonyl-[acyl-carrier protein] <=> Acetoacetyl-[acp] + CO2 + Acyl-carrier protein (R04355, EC 2.3.1.179, 2.3.1.41). Catalysed by 3-oxoacyl-[acyl-carrier-protein] synthase I: AOC03_05015; 3-oxoacyl-[acyl-carrier-protein] synthase II: AOC03_05395.
2. Acetoacetyl-[acp] <=> (3R)-3-Hydroxybutanoyl-[acyl-carrier protein]. (3R)-3-Hydroxybutanoyl-[acyl-carrier protein] + NADP+ <=> Acetoacetyl-[acp] + NADPH + H+ (R04533, EC 1.1.1.100). Catalysed by 3-oxoacyl-[acyl-carrier protein] reductase: fabG (AOC03_11270), fabG (AOC03_03670), AOC03_04885, AOC03_12345.
3. (3R)-3-Hydroxybutanoyl-[acyl-carrier protein] <=> But-2-enoyl-[acyl-carrier protein]. (3R)-3-Hydroxybutanoyl-[acyl-carrier protein] <=> But-2-enoyl-[acyl-carrier protein] + H2O (R04428, EC 4.2.1.59). Catalysed by 3-hydroxyacyl-[acyl-carrier-protein] dehydratase: AOC03_10675.
4. But-2-enoyl-[acyl-carrier protein] <=> Butyryl-[acp]. Butyryl-[acp] + NAD+ <=> But-2-enoyl-[acyl-carrier protein] + NADH + H+ (R04429, EC 1.3.1.9). Catalysed by enoyl-[acyl-carrier protein] reductase I: AOC03_00445. Alternatively: Butyryl-[acp] + NADP+ <=> But-2-enoyl-[acyl-carrier protein] + NADPH + H+ (R04430, EC 1.3.1.10). Catalysed by enoyl-[acyl-carrier protein] reductase I: AOC03_00445.
5. Butyryl-[acp] + Malonyl-[acyl-carrier protein] => 3-Oxohexanoyl-[acp]. Butyryl-[acp] + Malonyl-[acyl-carrier protein] <=> 3-Oxohexanoyl-[acp] + CO2 + Acyl-carrier protein (R04952, EC 2.3.1.179, 2.3.1.41). Catalysed by 3-oxoacyl-[acyl-carrier-protein] synthase I: AOC03_05015; 3-oxoacyl-[acyl-carrier-protein] synthase II: AOC03_05395.
6. 3-Oxohexanoyl-[acp] <=> (3R)-3-Hydroxyhexanoyl-[acyl-carrier protein]. (3R)-3-Hydroxyhexanoyl-[acyl-carrier protein] + NADP+ <=> 3-Oxohexanoyl-[acp] + NADPH + H+ (R04953, EC 1.1.1.100). Catalysed by 3-oxoacyl-[acyl-carrier protein] reductase: fabG, AOC03_04885, AOC03_12345.
7. (3R)-3-Hydroxyhexanoyl-[acyl-carrier protein] <=> trans-Hex-2-enoyl-[acp]. (3R)-3-Hydroxyhexanoyl-[acyl-carrier protein] <=> trans-Hex-2-enoyl-[acp] + H2O (R04954, EC 4.2.1.59). Catalysed by 3-hydroxyacyl-[acyl-carrier-protein] dehydratase: AOC03_10675.
8. trans-Hex-2-enoyl-[acp] <=> Hexanoyl-[acp]. Hexanoyl-[acp] + NAD+ <=> trans-Hex-2-enoyl-[acp] + NADH + H+ (R04955, EC 1.3.1.9). Catalysed by enoyl-[acyl-carrier protein] reductase I: AOC03_00445. Alternatively: Hexanoyl-[acp] + NADP+ <=> trans-Hex-2-enoyl-[acp] + NADPH + H+ (R04956, EC 1.3.1.10). Catalysed by enoyl-[acyl-carrier protein] reductase I: AOC03_00445.
9. Hexanoyl-[acp] + Malonyl-[acyl-carrier protein] => 3-Oxooctanoyl-[acp]. Hexanoyl-[acp] + Malonyl-[acyl-carrier protein] <=> 3-Oxooctanoyl-[acp] + CO2 + Acyl-carrier protein (R04957, EC 2.3.1.179, 2.3.1.41). Catalysed by 3-oxoacyl-[acyl-carrier-protein] synthase I: AOC03_05015; 3-oxoacyl-[acyl-carrier-protein] synthase II: AOC03_05395.
10. 3-Oxooctanoyl-[acp] <=> (3R)-3-Hydroxyoctanoyl-[acyl-carrier protein]. (3R)-3-Hydroxyoctanoyl-[acyl-carrier protein] + NADP+ <=> 3-Oxooctanoyl-[acp] + NADPH + H+ (R04536, EC 1.1.1.100). Catalysed by 3-oxoacyl-[acyl-carrier protein] reductase: fabG, AOC03_04885, AOC03_12345.
11. (3R)-3-Hydroxyoctanoyl-[acyl-carrier protein] <=> trans-Oct-2-enoyl-[acp]. (3R)-3-Hydroxyoctanoyl-[acyl-carrier protein] <=> trans-Oct-2-enoyl-[acp] + H2O (R04537, EC 4.2.1.59). Catalysed by 3-hydroxyacyl-[acyl-carrier-protein] dehydratase: AOC03_10675.
12. trans-Oct-2-enoyl-[acp] <=> Octanoyl-[acp]. Octanoyl-[acp] + NAD+ <=> trans-Oct-2-enoyl-[acp] + NADH + H+ (R04958, EC 1.3.1.9). Catalysed by enoyl-[acyl-carrier protein] reductase I: AOC03_00445. Alternatively: Octanoyl-[acp] + NADP+ <=> trans-Oct-2-enoyl-[acp] + NADPH + H+ (R04959, EC 1.3.1.10). Catalysed by enoyl-[acyl-carrier protein] reductase I: AOC03_00445.
13. Octanoyl-[acp] + Malonyl-[acyl-carrier protein] => 3-Oxodecanoyl-[acp]. Octanoyl-[acp] + Malonyl-[acyl-carrier protein] <=> 3-Oxodecanoyl-[acp] + CO2 + Acyl-carrier protein (R04960, EC 2.3.1.179, 2.3.1.41). Catalysed by 3-oxoacyl-[acyl-carrier-protein] synthase I: AOC03_05015; 3-oxoacyl-[acyl-carrier-protein] synthase II: AOC03_05395.
14. 3-Oxodecanoyl-[acp] <=> (3R)-3-Hydroxydecanoyl-[acyl-carrier protein]. (3R)-3-Hydroxydecanoyl-[acyl-carrier protein] + NADP+ <=> 3-Oxodecanoyl-[acp] + NADPH (R04534, EC 1.1.1.100). Catalysed by 3-oxoacyl-[acyl-carrier protein] reductase: fabG, AOC03_04885, AOC03_12345.
15. (3R)-3-Hydroxydecanoyl-[acyl-carrier protein] <=> trans-Dec-2-enoyl-[acp]. (3R)-3-Hydroxydecanoyl-[acyl-carrier protein] <=> trans-Dec-2-enoyl-[acp] + H2O (R04535, EC 4.2.1.59). Catalysed by 3-hydroxyacyl-[acyl-carrier-protein] dehydratase: AOC03_10675.
16. trans-Dec-2-enoyl-[acp] <=> Decanoyl-[acp]. Decanoyl-[acp] + NAD+ <=> trans-Dec-2-enoyl-[acp] + NADH + H+ (R04961, EC 1.3.1.9). Catalysed by enoyl-[acyl-carrier protein] reductase I: AOC03_00445. Alternatively: Decanoyl-[acp] + NADP+ <=> trans-Dec-2-enoyl-[acp] + NADPH + H+ (R04962, EC 1.3.1.10). Catalysed by enoyl-[acyl-carrier protein] reductase I: AOC03_00445.
17. Decanoyl-[acp] + Malonyl-[acyl-carrier protein] => 3-Oxododecanoyl-[acp]. Decanoyl-[acp] + Malonyl-[acyl-carrier protein] <=> 3-Oxododecanoyl-[acp] + CO2 + Acyl-carrier protein (R04963, EC 2.3.1.179, 2.3.1.41). Catalysed by 3-oxoacyl-[acyl-carrier-protein] synthase I: AOC03_05015; 3-oxoacyl-[acyl-carrier-protein] synthase II: AOC03_05395.
18. 3-Oxododecanoyl-[acp] <=> (3R)-3-Hydroxydodecanoyl-[acyl-carrier protein]. (3R)-3-Hydroxydodecanoyl-[acyl-carrier protein] + NADP+ <=> 3-Oxododecanoyl-[acp] + NADPH + H+ (R04964, EC 1.1.1.100). Catalysed by 3-oxoacyl-[acyl-carrier protein] reductase: fabG, AOC03_04885, AOC03_12345.
19. (3R)-3-Hydroxydodecanoyl-[acyl-carrier protein] <=> trans-Dodec-2-enoyl-[acp]. (3R)-3-Hydroxydodecanoyl-[acyl-carrier protein] <=> trans-Dodec-2-enoyl-[acp] + H2O (R04965, EC 4.2.1.59). Catalysed by 3-hydroxyacyl-[acyl-carrier-protein] dehydratase: AOC03_10675.
20. trans-Dodec-2-enoyl-[acp] <=> Dodecanoyl-[acyl-carrier protein]. Dodecanoyl-[acyl-carrier protein] + NAD+ <=> trans-Dodec-2-enoyl-[acp] + NADH + H+ (R04724, EC 1.3.1.9). Catalysed by enoyl-[acyl-carrier protein] reductase I: AOC03_00445. Alternatively: Dodecanoyl-[acyl-carrier protein] + NADP+ <=> trans-Dodec-2-enoyl-[acp] + NADPH + H+ (R04725, EC 1.3.1.10). Catalysed by enoyl-[acyl-carrier protein] reductase I: AOC03_00445.
21. Dodecanoyl-[acyl-carrier protein] + Malonyl-[acyl-carrier protein] => 3-Oxotetradecanoyl-[acp]. Dodecanoyl-[acyl-carrier protein] + Malonyl-[acyl-carrier protein] <=> 3-Oxotetradecanoyl-[acp] + CO2 + Acyl-carrier protein (R04726, EC 2.3.1.179, 2.3.1.41). Catalysed by 3-oxoacyl-[acyl-carrier-protein] synthase I: AOC03_05015; 3-oxoacyl-[acyl-carrier-protein] synthase II: AOC03_05395.
22. 3-Oxotetradecanoyl-[acp] <=> (3R)-3-Hydroxytetradecanoyl-[acyl-carrier protein]. (3R)-3-Hydroxytetradecanoyl-[acyl-carrier protein] + NADP+ <=> 3-Oxotetradecanoyl-[acp] + NADPH + H+ (R04566, EC 1.1.1.100). Catalysed by 3-oxoacyl-[acyl-carrier protein] reductase: fabG, AOC03_04885, AOC03_12345.
23. (3R)-3-Hydroxytetradecanoyl-[acyl-carrier protein] <=> trans-Tetradec-2-enoyl-[acp]. (3R)-3-Hydroxytetradecanoyl-[acyl-carrier protein] <=> trans-Tetradec-2-enoyl-[acp] + H2O (R04568, EC 4.2.1.59). Catalysed by 3-hydroxyacyl-[acyl-carrier-protein] dehydratase: AOC03_10675.
24. trans-Tetradec-2-enoyl-[acp] <=> Tetradecanoyl-[acp]. Tetradecanoyl-[acp] + NAD+ <=> trans-Tetradec-2-enoyl-[acp] + NADH + H+ (R04966, EC 1.3.1.9). Catalysed by enoyl-[acyl-carrier protein] reductase I: AOC03_00445. Alternatively: Tetradecanoyl-[acp] + NADP+ <=> trans-Tetradec-2-enoyl-[acp] + NADPH + H+ (R04967, EC 1.3.1.10). Catalysed by enoyl-[acyl-carrier protein] reductase I: AOC03_00445.
25. Tetradecanoyl-[acp] + Malonyl-[acyl-carrier protein] => 3-Oxohexadecanoyl-[acp]. Tetradecanoyl-[acp] + Malonyl-[acyl-carrier protein] <=> 3-Oxohexadecanoyl-[acp] + CO2 + Acyl-carrier protein (R04968, EC 2.3.1.179, 2.3.1.41). Catalysed by 3-oxoacyl-[acyl-carrier-protein] synthase I: AOC03_05015; 3-oxoacyl-[acyl-carrier-protein] synthase II: AOC03_05395.
26. 3-Oxohexadecanoyl-[acp] <=> (3R)-3-Hydroxypalmitoyl-[acyl-carrier protein]. (3R)-3-Hydroxypalmitoyl-[acyl-carrier protein] + NADP+ <=> 3-Oxohexadecanoyl-[acp] + NADPH + H+ (R04543, EC 1.1.1.100). Catalysed by 3-oxoacyl-[acyl-carrier protein] reductase: fabG, AOC03_04885, AOC03_12345.
27. (3R)-3-Hydroxypalmitoyl-[acyl-carrier protein] <=> trans-Hexadec-2-enoyl-[acp]. (3R)-3-Hydroxypalmitoyl-[acyl-carrier protein] <=> trans-Hexadec-2-enoyl-[acp] + H2O (R04544, EC 4.2.1.59). Catalysed by 3-hydroxyacyl-[acyl-carrier-protein] dehydratase: AOC03_10675.
28. trans-Hexadec-2-enoyl-[acp] <=> Hexadecanoyl-[acp]. Hexadecanoyl-[acp] + NAD+ <=> trans-Hexadec-2-enoyl-[acp] + NADH + H+ (R04969, EC 1.3.1.9). Catalysed by enoyl-[acyl-carrier protein] reductase I: AOC03_00445. Alternatively: Hexadecanoyl-[acp] + NADP+ <=> trans-Hexadec-2-enoyl-[acp] + NADPH + H+ (R04970, EC 1.3.1.10). Catalysed by enoyl-[acyl-carrier protein] reductase I: AOC03_00445.

Fatty acid biosynthesis, initiation (module M00082, partly present)
1. Acetyl-CoA <=> Malonyl-CoA. ATP + Acetyl-CoA + HCO3- <=> ADP + Orthophosphate + Malonyl-CoA (R00742, EC 6.4.1.2). Catalysed by acetyl-CoA carboxylase, biotin carboxylase subunit: AOC03_00560; acetyl-CoA carboxylase carboxyl transferase subunit alpha: AOC03_07280; acetyl-CoA carboxylase carboxyl transferase subunit beta: AOC03_03910; acetyl-CoA carboxylase biotin carboxyl carrier protein: AOC03_00565.
2. Malonyl-CoA => Malonyl-[acyl-carrier protein]. Malonyl-CoA + Acyl-carrier protein <=> CoA + Malonyl-[acyl-carrier protein] (R01626, EC 2.3.1.39). Catalysed by [acyl-carrier-protein] S-malonyltransferase: AOC03_03675.
3. From the substrate of step 1: Acetyl-CoA => Acetyl-[acyl-carrier protein]. Reaction R01624. No gene is listed for this step.
4. Acetyl-[acyl-carrier protein] + Malonyl-[acyl-carrier protein] => Acetoacetyl-[acp]. Reaction R04355 (AOC03_05015, AOC03_05395), as in step 1 of module M00083.

Further reactions
Hexadecanoic acid => Palmitoyl-CoA. ATP + Hexadecanoic acid + CoA <=> AMP + Palmitoyl-CoA + Diphosphate (R01280, EC 6.2.1.3). Catalysed by long-chain-fatty-acid---CoA ligase: AOC03_04845, AOC03_04850.
Acyl-[acyl-carrier protein] + Malonyl-[acyl-carrier protein] => 3-Oxoacyl-[acyl-carrier protein]. Acyl-[acyl-carrier protein] + Malonyl-[acyl-carrier protein] <=> 3-Oxoacyl-[acyl-carrier protein] + CO2 + Acyl-carrier protein (R02768, EC 2.3.1.179, 2.3.1.41). Catalysed by 3-oxoacyl-[acyl-carrier-protein] synthase I: AOC03_05015; 3-oxoacyl-[acyl-carrier-protein] synthase II: AOC03_05395.
3-Oxoacyl-[acyl-carrier protein] <=> (3R)-3-Hydroxyacyl-[acyl-carrier protein]. (3R)-3-Hydroxyacyl-[acyl-carrier protein] + NADP+ <=> 3-Oxoacyl-[acyl-carrier protein] + NADPH + H+ (R02767, EC 1.1.1.100). Catalysed by 3-oxoacyl-[acyl-carrier protein] reductase: fabG, AOC03_04885, AOC03_12345.
(3R)-3-Hydroxyacyl-[acyl-carrier protein] <=> trans-2,3-Dehydroacyl-[acyl-carrier protein]. (3R)-3-Hydroxyacyl-[acyl-carrier protein] <=> trans-2,3-Dehydroacyl-[acyl-carrier protein] + H2O (R10208, EC 4.2.1.59). Catalysed by 3-hydroxyacyl-[acyl-carrier-protein] dehydratase: AOC03_10675.
trans-2,3-Dehydroacyl-[acyl-carrier protein] <=> Acyl-[acyl-carrier protein]. Acyl-[acyl-carrier protein] + NAD+ <=> trans-2,3-Dehydroacyl-[acyl-carrier protein] + NADH + H+ (R01403, EC 1.3.1.9). Catalysed by enoyl-[acyl-carrier protein] reductase I: AOC03_00445.
trans-2,3-Dehydroacyl-[acyl-carrier protein] <=> Acyl-[acyl-carrier protein]. Acyl-[acyl-carrier protein] + NADP+ <=> trans-2,3-Dehydroacyl-[acyl-carrier protein] + NADPH + H+ (R01404, EC 1.3.1.10). Catalysed by enoyl-[acyl-carrier protein] reductase I: AOC03_00445.
Hexadecanoyl-[acp] + Malonyl-[acyl-carrier protein] => 3-Oxostearoyl-[acp]. Hexadecanoyl-[acp] + Malonyl-[acyl-carrier protein] <=> 3-Oxostearoyl-[acp] + Acyl-carrier protein + CO2 (R07762, EC 2.3.1.179, 2.3.1.41). Catalysed by 3-oxoacyl-[acyl-carrier-protein] synthase I: AOC03_05015; 3-oxoacyl-[acyl-carrier-protein] synthase II: AOC03_05395.
3-Oxostearoyl-[acp] <=> (3R)-3-Hydroxyoctadecanoyl-[acyl-carrier protein]. 3-Oxostearoyl-[acp] + NADPH + H+ <=> (3R)-3-Hydroxyoctadecanoyl-[acyl-carrier protein] + NADP+ (R07763, EC 1.1.1.100). Catalysed by 3-oxoacyl-[acyl-carrier protein] reductase: fabG, AOC03_04885, AOC03_12345.
(3R)-3-Hydroxyoctadecanoyl-[acyl-carrier protein] <=> (2E)-Octadecenoyl-[acp]. (3R)-3-Hydroxyoctadecanoyl-[acyl-carrier protein] <=> (2E)-Octadecenoyl-[acp] + H2O (R07764, EC 2.3.1.-, 4.2.1.-). Catalysed by 3-hydroxyacyl-[acyl-carrier-protein] dehydratase: AOC03_10675.
(2E)-Octadecenoyl-[acp] <=> Octadecanoyl-[acyl-carrier protein]. (2E)-Octadecenoyl-[acp] + NADH + H+ <=> Octadecanoyl-[acyl-carrier protein] + NAD+ (R07765, EC 1.3.1.9). Catalysed by enoyl-[acyl-carrier protein] reductase I: AOC03_00445.
Long-chain fatty acid => Long-chain acyl-CoA. ATP + Long-chain fatty acid + CoA <=> AMP + Diphosphate + Long-chain acyl-CoA (R00390, EC 6.2.1.3). Catalysed by long-chain-fatty-acid---CoA ligase: AOC03_04845, AOC03_04850.

Other genes on the map
AOC03_03665: acyl carrier protein [K02078]

Modules complete in this genome
beta-Oxidation, acyl-CoA synthesis (M00086)
Fatty acid biosynthesis, elongation (M00083)
